Pathway: Cell cycle - Caulobacter - Hoeflea alexandrii
KEGG pathway hoax04112
Organism: Hoeflea alexandrii (Prokaryotes > Bacteria > Alphaproteobacteria > Hoeflea)
Genes are placed on KEGG's reference pathway by orthology. The organism may not use every step.
Only part of this genome's gene assignments is listed here.
Class: Cellular Processes > Cell growth and death

## Interactions and regulation (reference wiring, genes placed by orthology)
Key: -> activation, -| inhibition, => induced expression, =| repressed expression, --- binding, -+- dissociation, ..> indirect effect, -/- lost interaction, ... state change.
ABWH89_12960 [pleC]/ABWH89_18005 [pleC] -| ABWH89_17145 [divK] (dephosphorylation)
chpT -| cpdR1 (phosphorylation)
clpX -| cpdR1

## Genes
lon (ABWH89_17180): ATP-dependent Lon protease [K01338; EC 3.4.21.53]
dnaA (ABWH89_01670): chromosomal replication initiator protein [K02313]
murG (ABWH89_09955): UDP-N-acetylglucosamine--N-acetylmuramyl-(pentapeptide) pyrophosphoryl-undecaprenol N-acetylglucosamine transferase [K02563; EC 2.4.1.227]
ftsZ (ABWH89_10005): cell division protein FtsZ [K03531]
clpX (ABWH89_17185): ATP-dependent Clp protease ATP-binding subunit ClpX [K03544]
ftsW (ABWH89_09950): peptidoglycan glycosyltransferase [K03588; EC 2.4.99.28]
ABWH89_12960: HAMP domain-containing sensor histidine kinase [K07716; EC 2.7.13.3]
ABWH89_18005: ATP-binding protein [K07716; EC 2.7.13.3]
ABWH89_17145: response regulator [K11443]
rseP (ABWH89_16065): regulator of sigma E protease [K11749; EC 3.4.24.-]
chpT (ABWH89_08095): histidine phosphotransferase ChpT [K13588]
cpdR1 (ABWH89_07485): two-component system, cell cycle response regulator CpdR [K13589]
